A KEGG organism pathway
Organism: Stenotrophomonas muris (Prokaryotes > Bacteria > other Gammaproteobacteria > Stenotrophomonas)
Genes are placed on KEGG's reference pathway by orthology. The organism may not use every step.
Only part of this genome's gene assignments is listed here.

Reactions:
* L-Aspartate => 4-Phospho-L-aspartate. ATP + L-Aspartate <=> ADP + 4-Phospho-L-aspartate (R00480, EC 2.7.2.4). Catalysed by bifunctional aspartokinase / homoserine dehydrogenase 1: thrA (ACUVWM_09280).
* LL-2,6-Diaminoheptanedioate <=> meso-2,6-Diaminoheptanedioate (R02735, EC 5.1.1.7). Catalysed by diaminopimelate epimerase: dapF (ACUVWM_18030).
* 2,3,4,5-Tetrahydrodipicolinate => N-Succinyl-2-L-amino-6-oxoheptanedioate. Succinyl-CoA + 2,3,4,5-Tetrahydrodipicolinate + H2O <=> CoA + N-Succinyl-2-L-amino-6-oxoheptanedioate (R04365, EC 2.3.1.117). Catalysed by 2,3,4,5-tetrahydropyridine-2,6-dicarboxylate N-succinyltransferase: dapD (ACUVWM_06865).
* N-Succinyl-LL-2,6-diaminoheptanedioate => LL-2,6-Diaminoheptanedioate. N-Succinyl-LL-2,6-diaminoheptanedioate + H2O <=> Succinate + LL-2,6-Diaminoheptanedioate (R02734, EC 3.5.1.18). Catalysed by succinyl-diaminopimelate desuccinylase: dapE (ACUVWM_06880).
* L-Homoserine <=> L-Aspartate 4-semialdehyde. L-Homoserine + NAD+ <=> L-Aspartate 4-semialdehyde + NADH + H+ (R01773, EC 1.1.1.3). Catalysed by bifunctional aspartokinase / homoserine dehydrogenase 1: thrA.
* L-Homoserine <=> L-Aspartate 4-semialdehyde. L-Homoserine + NADP+ <=> L-Aspartate 4-semialdehyde + NADPH + H+ (R01775, EC 1.1.1.3). Catalysed by bifunctional aspartokinase / homoserine dehydrogenase 1: thrA.

Name of this pathway: Lysine biosynthesis - Stenotrophomonas muris
KEGG pathway smud00300
Class: Metabolism > Amino acid metabolism
